2690837.3 (emmamglass/ProbioticsAndWomensHealth), a genome-scale metabolic model of Eggerthella guodeyinii: subsystems with one or two reactions
The model file names no subsystems; reactions are grouped by the subsystem or pathway that their identifiers have in BiGG, VMH, KEGG or MetaCyc, so a group may be only a fragment of its pathway.
Gene identifiers with a prefix, such as ele:Elen_2479, appear to be sequence matches in KEGG and can belong to other species.

Ascorbate and aldarate metabolism
1. D-Glucuronolactone:NAD+ oxidoreductase, EC 1.2.1.3
   Glucurone + 2 H2O + NAD <-> D-Glucarate + NADH + 3 H+  (cytosol)
   Genes: ele:Elen_2479 or rhd:R2APBS1_0097 or ele:Elen_1838
2. L-Galactose:Nad+ 1-Oxidoreductase, EC 1.1.1.122, 1.1.1.316
   L-Galactose + NAD <-> L-Galactono-1,4-lactone + NADH + H+  (cytosol)
   Genes: luo:HHL09_13855 or lyk:FLP23_10695

molybdenum cofactor biosynthesis
1. ATP:molybdopterin adenylyltransferase, EC 2.7.7.75
   Molybdopterin + ATP <-> 5'-O-{[({[(5aR,8R,9aR)-2-amino-4-oxo-6-sulfanyl-7-sulfido-3,5,5a,8,9a,10-hexahydro-4H-pyrano[3,2-g]pteridin-8-yl]methoxy}phosphinato)oxy]phosphinato}adenosine + PPi  (cytosol)
   Genes: ele:Elen_2791 or toc:Toce_0276 or rpne:NCTC8284_03738
2. Adenylyl-Molybdopterin:Molybdate Molybdate Transferase (Amp-Forming), EC 2.10.1.1
   Molybdate + 5'-O-{[({[(5aR,8R,9aR)-2-amino-4-oxo-6-sulfanyl-7-sulfido-3,5,5a,8,9a,10-hexahydro-4H-pyrano[3,2-g]pteridin-8-yl]methoxy}phosphinato)oxy]phosphinato}adenosine + H+ <-> Mo-molybdopterin + H2O + AMP  (cytosol)
   Genes: ele:Elen_2792 or iva:Isova_2221 or aai:AARI_04680 or dsy:DSY3835 or lxl:KDY119_02433 or ele:Elen_1118 or swo:Swol_0801

Butirosin and neomycin biosynthesis
1. FMNH2:NAD+ oxidoreductase, EC 1.5.1.-, 1.5.1.29, 1.5.1.39
   FMNH2 + NAD <-> FMN + NADH + H+  (cytosol)
   Genes: dho:Dia5BBH33_16730 or lje:BUE77_07795 or mpi:Mpet_2012
2. FMN reductase, EC 1.5.1.-, 1.5.1.29, 1.5.1.38
   NADPH + FMN + H+ <-> NADP + FMNH2  (cytosol)
   Genes: dho:Dia5BBH33_16730 or mpl:Mpal_1083 or ppse:BN5_4164 or mpi:Mpet_2012

S-methyl-5'-thioadenosine degradation III
1. S-Methyl-5'-Thioadenosine Amidohydrolase, EC 3.5.4.31
   5-Methylthioadenosine + H2O + H+ <-> 5'-Deoxy-5'-methylthioinosine + NH3  (cytosol)
   Genes: ele:Elen_2226 or nno:NONO_c62010 or psuw:WQ53_01345 or ssal:SPISAL_03340 or ele:Elen_2834 or svl:Strvi_6222

Aminoacyl-tRNA biosynthesis
1. Glu-Trna(Gln):L-Glutamine Amido-Ligase(Adp-Forming), EC 6.3.5.7
   Glu-tRNA(Gln) + H2O + ATP + L-Glutamine <-> Gln-tRNA(Gln) + ADP + Phosphate + L-Glutamate + H+  (cytosol)
   Genes: ele:Elen_1072 or era:ERE_19120 or ele:Elen_1073 or ele:Elen_1074
2. Asp-tRNA(Asn):L-glutamine amido-ligase (ADP-forming), EC 6.3.5.6
   Asn-tRNA(Asn) + ADP + Phosphate + L-Glutamate + 2 H+ <-> Asp-tRNA(Asn) + H2O + ATP + L-Glutamine  (cytosol)
   Genes: ele:Elen_1072 or era:ERE_19120 or ele:Elen_1073 or ele:Elen_1074

superpathway of (Kdo)2-lipid A biosynthesis
1. D-Arabinose-5-Phosphate Aldose-Ketose-Isomerase, EC 5.3.1.13
   D-Ribulose5-phosphate <-> D-Arabinose5-phosphate  (cytosol)
   Genes: hals:D7D81_04350

Styrene degradation
1. Acrylamidase, EC 3.5.1.4
   Acrylamide + H2O -> Acrylate + NH3  (cytosol)
   Genes: vei:Veis_0353 or lagg:B0E33_10030 or ele:Elen_2995 or ele:Elen_2928
2. 2-Hydroxy-6-oxoocta-2,4,7-trienoate formylhydrolase, EC 3.7.1.9
   2-Hydroxy-6-oxoocta-2,4,7-trienoate + H2O -> Oxopent-4-enoate + H+ + Acrylate  (cytosol)
   Genes: bts:Btus_0963

N-Glycan biosynthesis
1. GDPmannose:dolichyl-phosphate O-beta-D-mannosyltransferase, EC 2.4.1.83
   GDP-mannose + Dolichyl phosphate + H+ <-> Dolichyl phosphate D-mannose + GDP  (cytosol)
   Genes: avc:NCTC10951_00800 or alq:C7Y71_004035 or nph:NP_4658A or mem:Memar_1468

Glycosphingolipid biosynthesis - ganglio series
1. N-Acetyl-D-galactosaminyl-(N-acetylneuraminyl)-D-galactosyl-D- glucosylceramide N-acetylhexosaminohydrolase, EC 3.2.1.52
   GM2 + H2O <-> N-Acetyl-beta-D-galactosamine + GM3  (cytosol)
   Genes: vig:BKP57_05100 or acit:HPK19_25640

nylon-6 oligomer degradation
1. N-(6-Aminohexanoyl)-6-aminohexanoate amidohydrolase, EC 3.5.1.46
   N-(6-Aminohexanoyl)-6-aminohexanoate + H2O <-> 2 Epsilcapramine  (cytosol)
   Genes: ag:BAA05087

Steroid hormone biosynthesis
1. Estrone 3-sulfate sulfohydrolase, EC 3.1.6.1, 3.1.6.2
   Estrone 3-sulfate + H2O -> Estrone + Sulfate + H+  (cytosol)
   Genes: vir:X953_15095

beta-alanine biosynthesis II
1. Propionate--Coa Ligase, EC 6.2.1.1, 6.2.1.17
   ATP + CoA + Propionate -> PPi + AMP + H+ + Propionyl-CoA  (cytosol)
   Genes: mpi:Mpet_1079 or ele:Elen_1708 or rch:RUM_09930 or ele:Elen_1701

Ether lipid metabolism
1. R07385, EC 3.1.4.4
   Plasmenylethanolamine + H2O <-> Aminoethanol + 2-Acyl-1-(1-alkenyl)-sn-glycero-3-phosphate + H+  (cytosol)
   Genes: hoh:Hoch_3786

Carbon fixation in photosynthetic organisms
1. Transketolase, Putative, EC 2.2.1.1
   D-fructose-6-phosphate + Glyceraldehyde3-phosphate <-> D-Xylulose5-phosphate + D-Erythrose4-phosphate  (cytosol)
   Genes: ele:Elen_1998 or ele:Elen_1997
2. Sedoheptulose 1,7-Bisphosphate D-Glyceraldehyde-3-Phosphate-Lyase, EC 4.1.2.-, 4.1.2.13
   Glycerone-phosphate + D-Erythrose4-phosphate <-> Sedoheptulose 1,7-bisphosphate  (cytosol)
   Genes: ele:Elen_1230 or ele:Elen_2983

cyanate degradation
1. Carbonic acid hydro-lyase, EC 4.2.1.1
   H+ + H2CO3 <-> H2O + CO2  (cytosol)
   Genes: thk:CCZ27_16710 or ele:Elen_0397 or cct:CC1_06330

Tyrosine metabolism
1. 3,4-Dihydroxyphenylacetate:oxygen 2,3-oxidoreductase (decyclizing), EC 1.13.11.15
   Homoprotocatechuate + O2 -> 5-Carboxymethyl-2-hydroxymuconic semialdehyde + H+  (cytosol)
   Genes: salq:SYNTR_2221
2. 3,4-Dihydroxyphenylglycolaldehyde Reductase, EC 1.1.1.1
   3,4-Dihydroxymandelaldehyde + NADH + H+ <-> 3,4-Dihydroxyphenylethyleneglycol + NAD  (cytosol)
   Genes: ele:Elen_2478 or btk:BT9727_0165

C5-Branched dibasic acid metabolism
1. cis-Aconitate carboxy-lyase, EC 4.1.1.6
   H+ + cis-Aconitate -> Itaconate + CO2  (cytosol)
   Genes: span:AWL63_01670
2. Succinyl-CoA:citramalate CoA-transferase, EC 2.8.3.7
   S-Citramalate + Succinyl-CoA <-> L-Citramalyl-CoA + Succinate  (cytosol)
   Genes: cau:Caur_0178

glycerol degradation V
1. Phosphoenolpyruvate:glycerone phosphotransferase, EC 2.7.1.121
   Glycerone + Phosphoenolpyruvate -> Pyruvate + Glycerone-phosphate  (cytosol)
   Genes: ele:Elen_1228 or ele:Elen_1229

Geraniol degradation
1. 3-hydroxy-5-methylhex-4-enoyl-CoA hydro-lyase, EC 4.2.1.-, 4.2.1.17
   (2E)-5-Methylhexa-2,4-dienoyl-CoA + H2O <-> 3-Hydroxy-5-methylhex-4-enoyl-CoA  (cytosol)
   Genes: abai:IMCC26256_1198 or mthn:4412656_01141 or req:REQ_45120

unsaturated, even numbered fatty acid beta-oxidation
1. Atech2, EC 4.2.1.119, 4.2.1.17, 4.2.1.55
   3-Hydroxybutanoyl-CoA <-> H2O + Crotonyl-CoA  (cytosol)
   Genes: abai:IMCC26256_1198 or mthn:4412656_01141 or dex:HWD60_13890 or req:REQ_45120

lactose degradation II
1. 3-Ketolactose Hydrolase, EC 3.2.1.23
   3-Ketolactose + H2O <-> 3-Keto-beta-D-galactose + beta-D-Glucose  (cytosol)
   Genes: ttj:TTHB032 or nao:Y958_30200

Tropane, piperidine and pyridine alkaloid biosynthesis
1. (E)-cinnamoyl-CoA:(R)-phenyllactate CoA-transferase, EC 2.8.3.17
   (E)-Cinnamoyl-CoA + PLCT <-> (R)-Phenyllactyl-CoA + (E)-Cinnamate + H+  (cytosol)
   Genes: cbi:CLJ_B3572

Naphthalene degradation
1. Alcohol:Nad+ Oxidoreductase, EC 1.1.1.1
   (2-Naphthyl)methanol + NAD <-> 2-Naphthaldehyde + NADH + H+  (cytosol)
   Genes: ele:Elen_2478 or btk:BT9727_0165
2. 1-Hydroxymethylnaphthalene:Nad+ Oxidoreductase, EC 1.1.1.1
   1-Naphthalenemethanol + NAD <-> 1-Naphthaldehyde + NADH + H+  (cytosol)
   Genes: ele:Elen_2478 or btk:BT9727_0165

Retinol metabolism
1. Retinol Dehydrogenase, EC 1.1.1.1, 1.1.1.105
   Retinol + NAD <-> Retinal + NADH + H+  (cytosol)
   Genes: ele:Elen_2478 or btk:BT9727_0165

Biosynthesis of ansamycins
1. 1-deoxy-1-imino-D-erythrose 4-phosphate synthase, EC 2.2.1.1
   Aminofructose 6-phosphate + ribose-5-phosphate <-> Iminoerythrose 4-phosphate + Sedoheptulose7-phosphate  (cytosol)
   Genes: ele:Elen_1998 or ele:Elen_1997

Arachidonic acid metabolism
1. Glutathione: 15-HPETE oxidoreductase, EC 1.11.1.9
   15(S)-HPETE + 2 GSH -> 15(S)-HETE + H2O + Oxidized glutathione  (cytosol)
   Genes: ele:Elen_2679 or sscu:CEP64_06820
2. Glutathione: 5-HPETE oxidoreductase, EC 1.11.1.9
   5(S)-HPETE + 2 GSH -> 5-HETE + H2O + Oxidized glutathione  (cytosol)
   Genes: ele:Elen_2679 or sscu:CEP64_06820

Xylene degradation
1. 2-Hydroxy-5-Methyl-Cis,Cis-Muconate 2-Oxo-5-Methyl-Cis-Muconate Isomerase, EC 5.3.2.-
   2-Hydroxy-5-methyl-cis,cis-muconate <-> 2-Oxo-5-methyl-cis-muconate  (cytosol)
   Genes: pary:A4V02_01995
2. 2-Hydroxy-5-methyl-cis,cis-muconic-semialdehyde formylhydrolase, EC 3.7.1.9
   2-Hydroxy-5-methyl-cis,cis-muconic semialdehyde + H2O -> 2-Hydroxy-cis-hex-2,4-dienoate + Formate + H+  (cytosol)
   Genes: bts:Btus_0963

superpathway of seleno-compound metabolism
1. O3-Acetyl-L-serine acetate-lyase (adding hydrogen sulfide), EC 2.5.1.47
   O-Acetyl-L-serine + Selenide <-> Selenocysteine + Acetate  (cytosol)
   Genes: ele:Elen_2286

Lysine degradation
1. Acetyl-CoA:N6-hydroxy-L-lysine 6-acetyltransferase, EC 2.3.1.102
   N6-Hydroxy-L-lysine + Acetyl-CoA -> N6-Acetyl-N6-hydroxylysine + CoA  (cytosol)
   Genes: hrr:HZS55_05375

dTDP-3-acetamido-alpha-D-fucose biosynthesis
1. Dtdp-3-Amino-3,6-Dideoxy-Alpha-D-Galactopyranose:2-Oxoglutarate Aminotransferase, EC 2.6.1.90
   dTDP-3-amino-3,6-dideoxy-alpha-D-galactopyranose + 2-Oxoglutarate <-> TDP-3-keto-6-deoxy--alphaD-galactose + L-Glutamate  (cytosol)
   Genes: ag:AAS55722

Carbon fixation pathways in prokaryotes
1. Succinyl-Coa:Malate Coa-Transferase, EC 2.8.3.-, 2.8.3.22
   Succinyl-CoA + L-Malate <-> Malyl-CoA + Succinate  (cytosol)
   Genes: cau:Caur_0178
2. Propanoyl-Coa:Nadp+ 2-Oxidoreductase, Nucleus, EC 1.3.1.-, 1.3.1.84
   NADP + Propionyl-CoA <-> NADPH + H+ + Acrylyl-CoA  (cytosol)
   Genes: pses:PSCI_5565

citrate lyase activation
1. Atp:3'-Dephospho-Coa 5-Triphosphoribosyltransferase, EC 2.4.2.52, 2.7.8.25
   ATP + Dephospho-CoA <-> 2'-(5''-triphosphoribosyl)-3'-dephospho-CoA + Adenine  (cytosol)
   Genes: auh:AWM75_07060

L-methionine biosynthesis IV (archaea)
1. rxn41427_c, EC 2.8.1.m
   2 Reduced-ferredoxins + 3 H+ + H2S + L-Aspartate4-semialdehyde <-> 2 Oxidized-ferredoxins + H2O + Homocysteine  (cytosol)

L-lysine biosynthesis I
1. L-Aspartate-4-Semialdehyde Hydro-Lyase (Adding Pyruvate And Cyclizing), EC 4.2.1.52
   Pyruvate + L-Aspartate4-semialdehyde -> Dihydrodipicolinate + 2 H2O + H+  (cytosol)

L-proline biosynthesis II (from arginine)
1. L-Citrulline N5-carbamoyldihydrolase, EC 3.5.1.20
   H2O + 2 H+ + Citrulline <-> CO2 + NH3 + Ornithine  (cytosol)

iron reduction and absorption
1. RXN-9458.ce
   2 Fe2+ [extracellular] <-> 2 Fe2+ [cytosol]

nitrogen fixation I (ferredoxin)
1. NITROGENASE-RXN, EC 1.18.6.1
   16 H2O + 16 ATP + N2 + 8 Reduced-ferredoxins <-> 16 ADP + 16 Phosphate + 2 NH3 + 6 H+ + H2 + 8 Oxidized-ferredoxins  (cytosol)